One subsystem of AGORA2 Eggerthella lenta CC82BHI2, a genome-scale metabolic model of Eggerthella lenta CC82BHI2, version 2.01: 3 reactions and 6 genes.

reaction | equation | compartment | EC | gene rule | PMID
Guanine Phosphoribosyltransferase | Guanine + 5-Phospho-alpha-D-ribose 1-diphosphate -> GMP + Diphosphate | cytosol | 2.4.2.22, 2.4.2.7, 2.4.2.8 | Eggerthella_lenta_CC82BHI2.CDS.1305 or Eggerthella_lenta_CC82BHI2.CDS.1305_CDS | -
Hypoxanthine Phosphoribosyltransferase (Hypoxanthine) | Hypoxanthine + 5-Phospho-alpha-D-ribose 1-diphosphate -> IMP + Diphosphate | cytosol | 2.4.2.8 | Eggerthella_lenta_CC82BHI2.CDS.1305_CDS or Eggerthella_lenta_CC82BHI2.CDS.1305 | -
uracil phosphoribosyltransferase | 5-Phospho-alpha-D-ribose 1-diphosphate + uracil -> Diphosphate + UMP | cytosol | 2.4.2.9 | (Eggerthella_lenta_CC82BHI2.CDS.1033_CDS or Eggerthella_lenta_CC82BHI2.CDS.1033 or Eggerthella_lenta_CC82BHI2.CDS.2288_CDS or Eggerthella_lenta_CC82BHI2.CDS.2288) and (Eggerthella_lenta_CC82BHI2.CDS.1033 or Eggerthella_lenta_CC82BHI2.CDS.1033_CDS) | -

Genes: Eggerthella_lenta_CC82BHI2.CDS.1305, Eggerthella_lenta_CC82BHI2.CDS.1305_CDS, Eggerthella_lenta_CC82BHI2.CDS.1033_CDS, Eggerthella_lenta_CC82BHI2.CDS.1033, Eggerthella_lenta_CC82BHI2.CDS.2288_CDS, Eggerthella_lenta_CC82BHI2.CDS.2288

Subsystem: Nucleotide salvage pathway